MapMan bin: Solute transport > carrier-mediated transport > CPA superfamily > CPA-2 family > proton:potassium cation antiporter (KEA)
Species: Phyllostachys edulis
Database: MapMan bin assignment (PLAZA 5.0)
Identifier: 24.2.8.2.2
Parent bin: Solute transport > carrier-mediated transport > CPA superfamily > CPA-2 family

Genes assigned to this bin (8):
- PH02Gene00283
- PH02Gene00863
- PH02Gene07579
- PH02Gene20493
- PH02Gene21497
- PH02Gene23681
- PH02Gene32954
- PH02Gene38838
